# Ttc32
Organism: Mus musculus (translated from human by orthology)
Evidence: text mining, prediction, high-throughput screens or automatic expansion of pathway diagrams; not curated as such by hand
Identifier: Q9DAC7
Protein name: Tetratricopeptide repeat protein 32

Text-mined or predicted regulation:
1. Transcription factors without a cited paper, each regulates transcription of Ttc32: Brca1, Gata1 [ENCODE-proximal]; Ctcf, E2f4, Foxa1, Hnf4a, Tfap2c, Vdr [PAZAR, DoRothEA confidence D]; Ets1 [ENCODE-proximal, PAZAR, DoRothEA confidence D]; Stat1 [JASPAR, PAZAR, DoRothEA confidence C]; Zbtb33 [ENCODE-proximal, ReMap, DoRothEA confidence D]